Organism: Lotus japonicus
Source: MapMan bin assignment (MapMan store resource 543)

E3 ubiquitin ligase component LTN1 (1):
lotjagi1g1v0111300

Component RQC1 (1):
lotjagi3g1v0405900

Component RQC2 (1):
lotjagi6g1v0262500

MapMan bin: RNA processing > RNA homeostasis > NGD No-Go Decay > Ribosome-associated Quality Control (RQC) complex
Identifier: 16.4.7.2
Parent bin: RNA processing > RNA homeostasis > NGD No-Go Decay
Child terms with annotated genes: RNA processing > RNA homeostasis > NGD No-Go Decay > Ribosome-associated Quality Control (RQC) complex > E3 ubiquitin ligase component LTN1 (1); RNA processing > RNA homeostasis > NGD No-Go Decay > Ribosome-associated Quality Control (RQC) complex > component RQC1 (1); RNA processing > RNA homeostasis > NGD No-Go Decay > Ribosome-associated Quality Control (RQC) complex > component RQC2 (1)
